Target: Dhrs13
Organism: Mus musculus (translated from human by orthology)
Evidence: text mining, prediction, high-throughput screens or automatic expansion of pathway diagrams; not curated as such by hand
Identifier: Q5SS80
Protein name: Dehydrogenase/reductase SDR family member 13

Text-mined or predicted regulation:
- Transcription factors without a cited paper, each regulates transcription of Dhrs13: Ccnt2, E2f1, Rad21 [ENCODE-proximal]; Ctcf, Egr1 [ENCODE-proximal, PAZAR, DoRothEA confidence D]; E2f4, Ets1, Foxp1, Hnf4a, Mitf, Stat1, Tfap2c, Znf263 [PAZAR, DoRothEA confidence D]